A KEGG organism pathway
Organism: Histoplasma mississippiense (Eukaryotes > Fungi > Ascomycetes > Eurotiomycetes)
Derived from the reference map by orthology, which does not show that the pathway is active here.

Reaction sequence 1:
1) L-Glutamate => 4-Aminobutanoate. L-Glutamate <=> 4-Aminobutanoate + CO2 (R00261, EC 4.1.1.15). Catalysed by glutamate decarboxylase: HCAG_05038, HCAG_06585, HCAG_08662.
2) 4-Aminobutanoate <=> Succinate semialdehyde. 4-Aminobutanoate + 2-Oxoglutarate <=> Succinate semialdehyde + L-Glutamate (R01648, EC 2.6.1.19). Catalysed by 4-aminobutyrate aminotransferase / (S)-3-amino-2-methylpropionate transaminase: HCAG_08375.
3) Succinate semialdehyde => Succinate. Succinate semialdehyde + NAD+ + H2O <=> Succinate + NADH + H+ (R00713, EC 1.2.1.16). Catalysed by succinate-semialdehyde dehydrogenase / glutarate-semialdehyde dehydrogenase: HCAG_06245. Alternatively: Succinate semialdehyde + NADP+ + H2O <=> Succinate + NADPH + H+ (R00714, EC 1.2.1.16, 1.2.1.79). Catalysed by succinate-semialdehyde dehydrogenase / glutarate-semialdehyde dehydrogenase: HCAG_06245.

Further reactions:
L-Glutamate <=> Ammonia + 2-Oxoglutarate. L-Glutamate + NAD+ + H2O <=> 2-Oxoglutarate + Ammonia + NADH + H+ (R00243, EC 1.4.1.2). Catalysed by glutamate dehydrogenase: HCAG_03650.
L-Glutamate <=> Ammonia + 2-Oxoglutarate. L-Glutamate + NADP+ + H2O <=> 2-Oxoglutarate + Ammonia + NADPH + H+ (R00248, EC 1.4.1.4). Catalysed by glutamate dehydrogenase (NADP+): HCAG_05651.
L-Glutamate => L-Glutamine. ATP + L-Glutamate + Ammonia <=> ADP + Orthophosphate + L-Glutamine (R00253, EC 6.3.1.2). Catalysed by glutamine synthetase: HCAG_05070, HCAG_07028.
L-Glutamine => Ammonia + L-Glutamate. L-Glutamine + H2O <=> L-Glutamate + Ammonia (R00256, EC 6.3.5.5). Catalysed by carbamoyl-phosphate synthase large subunit: HCAG_02700; carbamoyl-phosphate synthase small subunit: HCAG_01939; carbamoyl-phosphate synthase / aspartate carbamoyltransferase: HCAG_08357.
L-Glutamine => Carbamoyl phosphate. 2 ATP + L-Glutamine + HCO3- + H2O <=> 2 ADP + Orthophosphate + L-Glutamate + Carbamoyl phosphate (R00575, EC 6.3.5.5). Catalysed by carbamoyl-phosphate synthase large subunit: HCAG_02700; carbamoyl-phosphate synthase small subunit: HCAG_01939; carbamoyl-phosphate synthase / aspartate carbamoyltransferase: HCAG_08357.
L-Glutamine => D-Glucosamine 6-phosphate. L-Glutamine + D-Fructose 6-phosphate <=> L-Glutamate + D-Glucosamine 6-phosphate (R00768, EC 2.6.1.16). Catalysed by glutamine---fructose-6-phosphate transaminase (isomerizing): HCAG_04088.
L-Glutamine => 5-Phosphoribosylamine. 5-Phosphoribosylamine + Diphosphate + L-Glutamate <=> L-Glutamine + 5-Phospho-alpha-D-ribose 1-diphosphate + H2O (R01072, EC 2.4.2.14). Catalysed by amidophosphoribosyltransferase: HCAG_05097.
(S)-1-Pyrroline-5-carboxylate <=> L-Glutamate. (S)-1-Pyrroline-5-carboxylate + NAD+ + 2 H2O <=> L-Glutamate + NADH + H+ (R00707, EC 1.2.1.88). Catalysed by 1-pyrroline-5-carboxylate dehydrogenase: HCAG_01780, HCAG_09000.
(S)-1-Pyrroline-5-carboxylate <=> L-Glutamate. (S)-1-Pyrroline-5-carboxylate + NADP+ + 2 H2O <=> L-Glutamate + NADPH + H+ (R00708, EC 1.2.1.88). Catalysed by 1-pyrroline-5-carboxylate dehydrogenase: HCAG_01780, HCAG_09000.
L-Alanine <=> Pyruvate. L-Alanine + 2-Oxoglutarate <=> Pyruvate + L-Glutamate (R00258, EC 2.6.1.2). Catalysed by alanine transaminase: HCAG_05679.
L-Alanine => Pyruvate. L-Alanine + Glyoxylate <=> Pyruvate + Glycine (R00369, EC 2.6.1.44). Catalysed by alanine-glyoxylate transaminase / serine-glyoxylate transaminase / serine-pyruvate transaminase: HCAG_06162.
L-Aspartate <=> Oxaloacetate. L-Aspartate + 2-Oxoglutarate <=> Oxaloacetate + L-Glutamate (R00355, EC 2.6.1.1). Catalysed by aspartate aminotransferase, cytoplasmic: HCAG_03751, HCAG_08678; aspartate aminotransferase, mitochondrial: HCAG_06102.
L-Asparagine => L-Aspartate. L-Asparagine + H2O <=> L-Aspartate + Ammonia (R00485, EC 3.5.1.1). Catalysed by L-asparaginase: HCAG_05855.
L-Aspartate <=> L-Asparagine. ATP + L-Aspartate + L-Glutamine + H2O <=> AMP + Diphosphate + L-Asparagine + L-Glutamate (R00578, EC 6.3.5.4). Catalysed by asparagine synthase (glutamine-hydrolysing): HCAG_03447.
L-Aspartate => N6-(1,2-Dicarboxyethyl)-AMP. GTP + IMP + L-Aspartate <=> GDP + Orthophosphate + N6-(1,2-Dicarboxyethyl)-AMP (R01135, EC 6.3.4.4). Catalysed by adenylosuccinate synthase: HCAG_06743.
N6-(1,2-Dicarboxyethyl)-AMP => Fumarate. N6-(1,2-Dicarboxyethyl)-AMP <=> Fumarate + AMP (R01083, EC 4.3.2.2). Catalysed by adenylosuccinate lyase: HCAG_01433.
L-Aspartate => N-Carbamoyl-L-aspartate. Carbamoyl phosphate + L-Aspartate <=> Orthophosphate + N-Carbamoyl-L-aspartate (R01397, EC 2.1.3.2). Catalysed by carbamoyl-phosphate synthase / aspartate carbamoyltransferase: HCAG_08357.
L-Aspartate => N-(L-Arginino)succinate. ATP + L-Citrulline + L-Aspartate <=> AMP + Diphosphate + N-(L-Arginino)succinate (R01954, EC 6.3.4.5). Catalysed by argininosuccinate synthase: HCAG_06683.
N-(L-Arginino)succinate => Fumarate. N-(L-Arginino)succinate <=> Fumarate + L-Arginine (R01086, EC 4.3.2.1). Catalysed by argininosuccinate lyase: HCAG_07805.

This pathway is Alanine, aspartate and glutamate metabolism - Histoplasma mississippiense.
KEGG pathway aje00250
Class: Metabolism > Amino acid metabolism

Modules complete in this genome:
GABA (gamma-Aminobutyrate) shunt (M00027)
